One subsystem of EMBL GEMs Devosia geojensis BD c194, a genome-scale metabolic model of Devosia geojensis BD c194: 12 reactions and 9 genes.
The model file names no subsystems; reactions are grouped by the subsystem or pathway that their identifiers have in BiGG, VMH, KEGG or MetaCyc, so a group may be only a fragment of its pathway.

reaction | equation | compartment | EC | gene rule | PMID
Aldehyde dehydrogenase  propanal  NAD | H2O + NAD+ + Propanal => 2 H+ + NADH + Propionate (n-C3:0) | cytosol | - | WP_046107198.1 | -
Aldehyde dehydrogenase  aminoacetaldehyde  NAD | H2O + NAD+ + Aminoacetaldehyde => Glycine + H+ + NADH | cytosol | - | WP_046107198.1 | -
Aldehyde dehydrogenase  hexanal  NAD | H2O + NAD+ + Hexanal => 2 H+ + Hexanoate (n-C6:0) + NADH | cytosol | 1.2.1.3, 1.2.1.36, 1.2.1.48 | WP_046107198.1 | -
Arabinose reductase | L-Arabinose + H+ + NADPH <=> NADP+ + L Arabinitol | cytosol | 1.1.1.2, 1.1.1.21 | WP_046106776.1 or WP_046110034.1 | -
Galactarate dehydratase | D Galactarate => H2O + 5 Dehydro 4 deoxy D glucarate | cytosol | 4.2.1.42 | WP_046108629.1 | -
5 dehydro 4 deoxyglucarate aldolase | 5 Dehydro 4 deoxy D glucarate => Pyruvate + 2 Hydroxy 3 oxopropanoate | cytosol | 4.1.2.20 | - | -
2 hydroxy 3 oxopropionate reductase  NAD | (R)-Glycerate + NAD+ <=> H+ + NADH + 2 Hydroxy 3 oxopropanoate | cytosol | 1.1.1, 1.1.1.60 | WP_046108255.1 | -
Glucarate dehydratase | D-Glucarate => H2O + 5 Dehydro 4 deoxy D glucarate | cytosol | 4.2.1.40 | WP_046109163.1 | -
Inositol catabolic reactions  lumped | ATP + 2-Inosose => ADP + Dihydroxyacetone phosphate + 2 H+ + Malonate semialdehyde | cytosol | - | - | -
Alpha N arabinofuranosidase | 3 H2O + Alpha L Arabinan => 3 L-Arabinose | extracellular space | - | WP_046107770.1 or WP_046108863.1 | -
Methyl cis aconitase | 2-Methylcitrate <=> Methylisocitrate | cytosol | - | - | -
Maltodextrin glucosidase  dextrin | 2 H2O + Dextrin => 2 D-Glucose | cytosol | - | WP_046110703.1 | -

Subsystem: Carbohydrates and related molecules